A KEGG organism pathway
Organism: Paracoccus aminophilus (Prokaryotes > Bacteria > Alphaproteobacteria > Paracoccus)
Derived from the reference map by orthology, which does not show that the pathway is active here.

Reaction sequence 1 (genes listed for only part of it):
1) L-Glutamate => 4-Aminobutanoate. Reaction R00261. No gene is listed for this step.
2) 4-Aminobutanoate <=> Succinate semialdehyde. 4-Aminobutanoate + 2-Oxoglutarate <=> Succinate semialdehyde + L-Glutamate (R01648, EC 2.6.1.19). Catalysed by 4-aminobutyrate aminotransferase / (S)-3-amino-2-methylpropionate transaminase / 5-aminovalerate transaminase: JCM7686_3367. Alternatively: 4-Aminobutanoate + Pyruvate <=> Succinate semialdehyde + L-Alanine (R10178, EC 2.6.1.96). Catalysed by 4-aminobutyrate---pyruvate transaminase: JCM7686_1171, JCM7686_1757, JCM7686_2098.
3) Succinate semialdehyde => Succinate. Succinate semialdehyde + NAD+ + H2O <=> Succinate + NADH + H+ (R00713, EC 1.2.1.16). Catalysed by succinate-semialdehyde dehydrogenase / glutarate-semialdehyde dehydrogenase: JCM7686_0425, JCM7686_0986, JCM7686_1400, JCM7686_pAMI4p147. Alternatively: Succinate semialdehyde + NADP+ + H2O <=> Succinate + NADPH + H+ (R00714, EC 1.2.1.16, 1.2.1.79). Catalysed by succinate-semialdehyde dehydrogenase / glutarate-semialdehyde dehydrogenase: JCM7686_0425, JCM7686_0986, JCM7686_1400, JCM7686_pAMI4p147.

Further reactions:
* L-Glutamate <=> Ammonia + 2-Oxoglutarate. L-Glutamate + NADP+ + H2O <=> 2-Oxoglutarate + Ammonia + NADPH + H+ (R00248, EC 1.4.1.13, 1.4.1.4). Catalysed by glutamate dehydrogenase (NADP+): JCM7686_2382; glutamate synthase (NADPH) large chain: JCM7686_3020; glutamate synthase (NADPH) small chain: JCM7686_3018.
* L-Glutamine + 2-Oxoglutarate => L-Glutamate. 2 L-Glutamate + NADP+ <=> L-Glutamine + 2-Oxoglutarate + NADPH + H+ (R00114, EC 1.4.1.13). Catalysed by glutamate synthase (NADPH) large chain: JCM7686_3020; glutamate synthase (NADPH) small chain: JCM7686_3018.
* L-Glutamate => L-Glutamine. ATP + L-Glutamate + Ammonia <=> ADP + Orthophosphate + L-Glutamine (R00253, EC 6.3.1.2). Catalysed by glutamine synthetase: JCM7686_0717, JCM7686_1946, JCM7686_2352, JCM7686_pAMI6p105.
* L-Glutamine => Ammonia + L-Glutamate. L-Glutamine + H2O <=> L-Glutamate + Ammonia (R00256, EC 3.5.1.2, 6.3.5.5). Catalysed by glutaminase: JCM7686_2303; carbamoyl-phosphate synthase large subunit: JCM7686_0901; carbamoyl-phosphate synthase small subunit: JCM7686_2425; phosphoribosylformylglycinamidine synthase subunit PurQ / glutaminase: JCM7686_2825.
* L-Glutamine => Carbamoyl phosphate. 2 ATP + L-Glutamine + HCO3- + H2O <=> 2 ADP + Orthophosphate + L-Glutamate + Carbamoyl phosphate (R00575, EC 6.3.5.5). Catalysed by carbamoyl-phosphate synthase large subunit: JCM7686_0901; carbamoyl-phosphate synthase small subunit: JCM7686_2425.
* L-Glutamine => D-Glucosamine 6-phosphate. L-Glutamine + D-Fructose 6-phosphate <=> L-Glutamate + D-Glucosamine 6-phosphate (R00768, EC 2.6.1.16). Catalysed by glutamine---fructose-6-phosphate transaminase (isomerizing): JCM7686_2519, JCM7686_2851.
* L-Glutamine => 5-Phosphoribosylamine. 5-Phosphoribosylamine + Diphosphate + L-Glutamate <=> L-Glutamine + 5-Phospho-alpha-D-ribose 1-diphosphate + H2O (R01072, EC 2.4.2.14). Catalysed by amidophosphoribosyltransferase: JCM7686_2062.
* (S)-1-Pyrroline-5-carboxylate <=> L-Glutamate. (S)-1-Pyrroline-5-carboxylate + NAD+ + 2 H2O <=> L-Glutamate + NADH + H+ (R00707, EC 1.2.1.88). Catalysed by RHH-type transcriptional regulator, proline utilization regulon repressor / proline dehydrogenase / delta 1-pyrroline-5-carboxylate dehydrogenase: JCM7686_1597.
* (S)-1-Pyrroline-5-carboxylate <=> L-Glutamate. (S)-1-Pyrroline-5-carboxylate + NADP+ + 2 H2O <=> L-Glutamate + NADPH + H+ (R00708, EC 1.2.1.88). Catalysed by RHH-type transcriptional regulator, proline utilization regulon repressor / proline dehydrogenase / delta 1-pyrroline-5-carboxylate dehydrogenase: JCM7686_1597.
* Pyruvate => L-Alanine. L-Alanine + NAD+ + H2O <=> Pyruvate + Ammonia + NADH + H+ (R00396, EC 1.4.1.1). Catalysed by alanine dehydrogenase: JCM7686_0418.
* L-Alanine => Pyruvate. L-Alanine + Glyoxylate <=> Pyruvate + Glycine (R00369, EC 2.6.1.44). Catalysed by alanine-glyoxylate transaminase / serine-glyoxylate transaminase / serine-pyruvate transaminase: JCM7686_1647.
* L-Aspartate <=> Oxaloacetate. L-Aspartate + 2-Oxoglutarate <=> Oxaloacetate + L-Glutamate (R00355, EC 2.6.1.1). Catalysed by aspartate aminotransferase: JCM7686_2882, JCM7686_pAMI1p067; aspartate aminotransferase: JCM7686_0435.
* L-Aspartate => Oxaloacetate. L-Aspartate + H2O + Oxygen <=> Oxaloacetate + Ammonia + Hydrogen peroxide (R00357, EC 1.4.3.16). Catalysed by L-aspartate oxidase: JCM7686_pAMI5p136.
* L-Asparagine => L-Aspartate. L-Asparagine + H2O <=> L-Aspartate + Ammonia (R00485, EC 3.5.1.1). Catalysed by L-asparaginase: JCM7686_pAMI5p200.
* L-Aspartate => Fumarate. L-Aspartate <=> Fumarate + Ammonia (R00490, EC 4.3.1.1). Catalysed by aspartate ammonia-lyase: JCM7686_0205, JCM7686_1846.
* L-Aspartate <=> D-Aspartate (R00491, EC 5.1.1.13). Catalysed by aspartate racemase: JCM7686_0084, JCM7686_pAMI4p081.
* L-Aspartate => N6-(1,2-Dicarboxyethyl)-AMP. GTP + IMP + L-Aspartate <=> GDP + Orthophosphate + N6-(1,2-Dicarboxyethyl)-AMP (R01135, EC 6.3.4.4). Catalysed by adenylosuccinate synthase: JCM7686_2532.
* N6-(1,2-Dicarboxyethyl)-AMP => Fumarate. N6-(1,2-Dicarboxyethyl)-AMP <=> Fumarate + AMP (R01083, EC 4.3.2.2). Catalysed by adenylosuccinate lyase: JCM7686_0713.
* L-Aspartate => N-Carbamoyl-L-aspartate. Carbamoyl phosphate + L-Aspartate <=> Orthophosphate + N-Carbamoyl-L-aspartate (R01397, EC 2.1.3.2). Catalysed by aspartate carbamoyltransferase catalytic subunit: JCM7686_0356.
* L-Aspartate => N-(L-Arginino)succinate. ATP + L-Citrulline + L-Aspartate <=> AMP + Diphosphate + N-(L-Arginino)succinate (R01954, EC 6.3.4.5). Catalysed by argininosuccinate synthase: JCM7686_2699.
* N-(L-Arginino)succinate => Fumarate. N-(L-Arginino)succinate <=> Fumarate + L-Arginine (R01086, EC 4.3.2.1). Catalysed by argininosuccinate lyase: JCM7686_0519, JCM7686_2760.

Compounds on the reference map, across all species:
Ammonia; Pyruvate; L-Glutamate; 2-Oxoglutarate; Oxaloacetate; L-Alanine; Succinate; L-Aspartate; L-Glutamine; Fumarate; L-Asparagine; Citrate; Carbamoyl phosphate; Succinate semialdehyde; 4-Aminobutanoate; D-Glucosamine 6-phosphate; D-Aspartate; N-Carbamoyl-L-aspartate; 2-Oxoglutaramate; N-Acetyl-L-aspartate; 2-Oxosuccinamate; 5-Phosphoribosylamine; N-(L-Arginino)succinate; N6-(1,2-Dicarboxyethyl)-AMP; (S)-1-Pyrroline-5-carboxylate; N-Acetylaspartylglutamate; beta-Citryl-L-glutamate; N-Acetylaspartylglutamylglutamate

This pathway is Alanine, aspartate and glutamate metabolism - Paracoccus aminophilus.
KEGG pathway pami00250
Class: Metabolism > Amino acid metabolism

Related pathways:
* Glycolysis / Gluconeogenesis; Citrate cycle (TCA cycle); Arginine biosynthesis; Purine metabolism; Pyrimidine metabolism; Glycine, serine and threonine metabolism; Monobactam biosynthesis; Lysine biosynthesis; Arginine and proline metabolism; Histidine metabolism; beta-Alanine metabolism; Cyanoamino acid metabolism; D-Amino acid metabolism; Glutathione metabolism; Amino sugar and nucleotide sugar metabolism; Pyruvate metabolism; Glyoxylate and dicarboxylate metabolism; Butanoate metabolism; C5-Branched dibasic acid metabolism; Nicotinate and nicotinamide metabolism; Pantothenate and CoA biosynthesis; Porphyrin metabolism; Nitrogen metabolism
